Organism: Oryza meridionalis
Source: OmeridionalisCyc enzyme list, placed on PMN pathways by enzyme name (computationally predicted pathway/genome database)

Steps:
1. S-methyl-5-thio-α-D-ribose 1-phosphate => 5-(methylsulfanyl)-ribulose 1-phosphate (EC 5.3.1.23)
   no enzyme is linked to this step in the database
2. 5-(methylsulfanyl)-ribulose 1-phosphate => 5-(methylsulfanyl)-2,3-dioxopentyl 1-phosphate + H2O (EC 4.2.1.109)
   enzyme: methylthioribulose-1-phosphate dehydratase, encoded by OMERI11G11380, OMERI11G03600
3. 5-(methylsulfanyl)-2,3-dioxopentyl 1-phosphate => H+ + 2-hydroxy-5-(methylsulfanyl)-3-oxopent-1-enyl 1-phosphate (EC 5.3.2.5)
   no enzyme is linked to this step in the database
4. 2-hydroxy-5-(methylsulfanyl)-3-oxopent-1-enyl 1-phosphate + H2O => 1,2-dihydroxy-5-(methylsulfanyl)pent-1-en-3-one + phosphate (EC 3.1.3.87)
   no enzyme is linked to this step in the database
5. 1,2-dihydroxy-5-(methylsulfanyl)pent-1-en-3-one + dioxygen => H+ + 4-(methylsulfanyl)-2-oxobutanoate + formate (EC 1.13.11.54)
   enzyme: 1,2-dihydroxy-5-(methylthio)pent-1-en-3-one:oxygen oxidoreductase (formate-forming), encoded by OMERI03G04410, OMERI01G38890, OMERI10G07550, OMERI10G07560
6. 2-oxoglutaramate + L-methionine <=> L-glutamine + 4-(methylsulfanyl)-2-oxobutanoate (EC 2.6.1)
   enzyme: 2-oxo-4-methylthiobutanoate-glutamine aminotransferase, encoded by OMERI09G09930, OMERI10G10450
7. 2-oxoglutaramate + H2O => 2-oxoglutarate + ammonium (EC 3.5.1.3, 3.5.1.111)
   enzyme: 2-oxoglutaramate amidase, encoded by OMERI06G07870

Genes (9): OMERI11G11380, OMERI11G03600, OMERI03G04410, OMERI01G38890, OMERI10G07550, OMERI10G07560, OMERI09G09930, OMERI10G10450, OMERI06G07870

Pathway name: S-methyl-5-thio-α-D-ribose 1-phosphate degradation I

Identifier: PWY-4361
Pathway class: S-methyl-5-thio-α-D-ribose 1-phosphate Degradation
Part of: L-methionine salvage cycle II (plants)
Linked pathways: S-methyl-5-thio-α-D-ribose 1-phosphate -> S-methyl-5'-thioadenosine degradation II; L-methionine -> S-adenosyl-L-methionine biosynthesis

Summary (from the reference record of this pathway):
General Background Polyamines, organic molecules with multiple amino groups, are critical for proper regulation of the cell cycle, and are synthesized in large amounts in rapidly growing cells. During polyamine synthesis L-methionine is consumed through the utilization of S-adenosyl-L-methionine (SAM), in a reaction that releases S-methyl-5'-thioadenosine (MTA) (see the pathway spermidine biosynthesis I for an example). MTA is a strong inhibitor of polyamine biosynthesis and transmethylation reactions, and its concentration is tightly regulated. This control is achieved through the methionine salvage I (bacteria and plants) pathway, where MTA is recycled through a series of reactions that convert its 5-methylthio-D-ribose moiety to L-methionine. About This Pathway The methionine salvage pathway is found in a wide variety of organisms, including bacteria, protozoa, plants and mammals. It has been partially characterized for a number of organisms, including rat [PMID 7852397, 7068632, 7007366], plants, yeast [PMID 3906034], bacteria and protozal parasites [PMID 8585735, 11443076]. The best characterized pathway is from the Gram-negative bacterium Klebsiella pneumoniae [PMID 8694776, 11371200, 9880484, 7852397, 8227039]. However, the initial steps of the methionine salvage pathway, between S-methyl-5'-thioadenosine (MTA) and 5-methylthioribulose-1-phosphate (MTRP), are different between microorganisms (such as the bacteria Klebsiella pneumoniae [PMID 8694776] and Bacillus subtilis [PMID 12022921]), protozoa (such as Giardia intestinalis and Plasmodium falciparum [PMID 2854458]) and mammalian cells. This pathway shows the methionine salvage pathway utilized by most bacteria. In all cases, MTRP is subsequently recycled to L-methionine by the same route. This metabolic differences in the first step of the pathway are being exploited for developing new drugs targeted against pathogenic microorganisms that utilize the MTA nucleosidase-MTR kinase pathway [PMID 2854458, 2153115, 1929327]. MTRP is coverted to 5-(methylthio)-2,3-dioxopentyl phosphate by the extraction of a water molecule, and the later is converted to 1,2-dihydroxy-5-(methylthio)pent-1-en-3-one by the enzyme 2,3-diketo-5-methylthiopentyl-1-phosphate enolase, which at least in some strains, such as Bacillus subtilis, is a member of the RubisCO protein family [PMID 17352497]. 1,2-dihydroxy-5-(methylthio)pent-1-en-3-one can be oxidized to 2-oxo-4-methylthiobutanoate (KMTB) non-enzymatically in the presence of air [PMID 7852397]. However, in the cell this reaction is catalyzed by the enzyme acireductone dioxygenase [Ni(II)-requiring] [PMID 11371200, 9880484]. It is yet unknown whether the non-enzymatic reaction occurs in vivo [PMID 7852397]. 1,2-dihydroxy-5-(methylthio)pent-1-en-3-one can also be oxidized to formate and 3-S-methylmercaptopropionate, which is a shunt of the methionine salvage pathway (see methylthiopropionate biosynthesis) [PMID 11371200, 9880484, 7852397]. Interestingly, the two reactions are catalyzed by enzymes that share a common polypeptide sequence and differ only in the metal ion present. The Fe-ARD enzyme catalyzes the conversion to 2-oxo-4-methylthiobutanoate, while the Ni-ARD enzyme produces 3-S-methylmercaptopropionate [PMID 12022880]. The purpose of this off-pathway reaction is yet unknown; it may, however, provide a mechanism for regulating L-methionine levels in vivo [PMID 11371200]. This Pathway in Plants: In plants, this methionine recycling pathway is known as the MTA or Yang Cycle. While studying the production of ethylene in apple fruit tissue, Baur and Yang noted that, although methionine was in quantities sufficient for the production of ethylene only for a few hours, ethylene was being produced for months. Since no volatile sulfur was detected, it was postulated that it was recycled to replenish the methionine pool. It was later shown that the methylthio group of MTA was recycled to methionine via 5'-methylthioribose (MTR) and 5'-methylthioribose-1-phosphate (MTR-1-P). It was initially thought that this methylthio group was transferred to a four carbon acceptor molecule such as homoserine to regenerate methionine. Later studies however showed that in plants, like in yeast cells, rat liver and bacterial extracts, the ribose moiety of MTA was also incorporated into the 2-aminobutyrate moiety of methionine. In animals, MTA is also recycled to methionine but not through the production of MTR. Instead, MTA is phosphorolytically cleaved by MTA phosphorylase (EC 2.4.2.28) to yield MTR-1-P. Although the participation of α-keto-γ-methylthiobutyric acid (KMB) as an intermediate in the Yang Cycle has been demonstrated in avocado extracts, little is known of the exact nature of the intermediates involved in the rest of the cycle. Key Notes on the plant Enzymes: Few enzymes have been characterized in plants for this pathway, and even fewer have been characterized with nucleic and/or protein sequences. The section of the pathway from SAM to MTR is fairly well characterized with enzymes purified from several species: methionine-adenosyltransferases (SAM), ACC synthases, MTA nucleosidases and MTR kinases. The latter part of the pathway, leading to the formation of KMB, has proven elusive. The conversion of KMB to methionine appears to occur rapidly as KMB does not seem to accumulate in plants. Recently, an enzyme from rice catalyzing the Fe2+-acireductone dioxygenase step (EC 1.13.11.54) has been isolated. This enzyme appears to have a preference for Fe2+ rather than Ni2+ suggesting the enzyme might be involved mostly in the methionine salvage I (bacteria and plants) rather than the shunt pathway producing the cytotoxic compound 3-S-methylthiopropionate (methylthiopropionate biosynthesis) [PMID 16297065]. Review: [PMID 19946895]
